MapMan bin: Protein homeostasis > ubiquitin-proteasome system > membrane-associated protein degradation > ER-associated protein degradation (ERAD) > HRD1 E3 ubiquitin ligase complex > adaptor protein component HRD3
Species: Vanilla planifolia
Database: MapMan bin assignment (PLAZA 5.0)
Identifier: 19.2.4.2.1.3
Parent bin: Protein homeostasis > ubiquitin-proteasome system > membrane-associated protein degradation > ER-associated protein degradation (ERAD) > HRD1 E3 ubiquitin ligase complex

Genes assigned to this bin (2):
- HPP92_011088
- HPP92_011105
